Proteasomal Pup-dependent pathway in Actinocrinis puniceicyclus

Class: Protein degradation. Proteins placed by automatic annotation (unreviewed entries).

Other members. Genes: prcB (KGA66_01120, A0A8J8BA22), pafA (KGA66_01130, A0A8J8BAQ3), pup (KGA66_01110, A0A8J8BB11), prcA (KGA66_01125, A0A8J8BCC3)
